L-serine biosynthesis in Trichinella zimbabwensis

Class: Amino-acid biosynthesis. Proteins placed by automatic annotation (unreviewed entries).

Other members. Genes: PSPH (T11_16625, A0A0V1I6W0)
